L-methionine biosynthesis via salvage pathway in Mustela putorius furo

Class: Amino-acid biosynthesis. Proteins placed by automatic annotation (unreviewed entries).

Sub-pathway: S-methyl-5-thio-alpha-D-ribose 1-phosphate from S-methyl-5'-thioadenosine (phosphorylase route)
Step 1 of 1: S-methyl-5'-thioadenosine phosphorylase (EC 2.4.2.28). Genes: LOC101673321 (M3YX12)
  S-methyl-5'-thioadenosine + phosphate = 5-(methylsulfanyl)-alpha-D-ribose 1-phosphate + adenine [RHEA:11852]

Sub-pathway: L-methionine from S-methyl-5-thio-alpha-D-ribose 1-phosphate
Step 1 of 6: S-methyl-5-thioribose-1-phosphate isomerase (EC 5.3.1.23). Genes: MRI1 (M3XW34)
  5-(methylsulfanyl)-alpha-D-ribose 1-phosphate = 5-(methylsulfanyl)-D-ribulose 1-phosphate [RHEA:19989]
Step 2 of 6: methylthioribulose 1-phosphate dehydratase (EC 4.2.1.109). Genes: LOC101685991 (M3YJT0)
  5-(methylsulfanyl)-D-ribulose 1-phosphate = 5-methylsulfanyl-2,3-dioxopentyl phosphate + H2O [RHEA:15549]
